# D-Amino acid metabolism - Mangrovimonas sp. YM274
KEGG pathway mang00470
Organism: Mangrovimonas sp. YM274 (Prokaryotes > Bacteria > Bacteroidota > Mangrovimonas)
Genes are placed on KEGG's reference pathway by orthology. The organism may not use every step.
Class: Metabolism > Metabolism of other amino acids

## Reactions
  2,5-Dioxopentanoate => 2-Oxoglutarate. 2,5-Dioxopentanoate + NADP+ + H2O <=> 2-Oxoglutarate + NADPH + H+ (R00264, EC 1.2.1.26). Catalysed by 2,5-dioxopentanoate dehydrogenase: RBH95_15675.
  L-Alanine <=> D-Alanine (R00401, EC 5.1.1.1). Catalysed by alanine racemase: alr (RBH95_01720).
  D-Alanine => D-Alanyl-D-alanine. ATP + 2 D-Alanine <=> ADP + Orthophosphate + D-Alanyl-D-alanine (R01150, EC 6.3.2.4). Catalysed by D-alanine-D-alanine ligase: RBH95_04945.
  D-Glutamate => UDP-N-acetylmuramoyl-L-alanyl-D-glutamate. ATP + UDP-N-acetylmuramoyl-L-alanine + D-Glutamate <=> ADP + Orthophosphate + UDP-N-acetylmuramoyl-L-alanyl-D-glutamate (R02783, EC 6.3.2.9). Catalysed by UDP-N-acetylmuramoylalanine--D-glutamate ligase: murD (RBH95_15170).
  L-Glutamate <=> D-Glutamate (R00260, EC 5.1.1.3). Catalysed by glutamate racemase: murI (RBH95_03445).
  D-Phenylalanine => Phenylpyruvate. D-Phenylalanine + H2O + Quinone <=> Phenylpyruvate + Ammonia + Hydroquinone (R01374, EC 1.4.5.1). Catalysed by D-amino-acid dehydrogenase: RBH95_15665.
  LL-2,6-Diaminoheptanedioate <=> meso-2,6-Diaminoheptanedioate (R02735, EC 5.1.1.7). Catalysed by diaminopimelate epimerase: dapF (RBH95_10805).
  meso-2,6-Diaminoheptanedioate => L-Lysine. meso-2,6-Diaminoheptanedioate <=> L-Lysine + CO2 (R00451, EC 4.1.1.20). Catalysed by diaminopimelate decarboxylase: lysA (RBH95_11980).

## Compounds on the reference map, across all species
Pyruvate; L-Glutamate; 2-Oxoglutarate; Oxaloacetate; Glycine; L-Alanine; L-Lysine; L-Aspartate; L-Arginine; L-Glutamine; L-Serine; L-Methionine; L-Ornithine; L-Phenylalanine; Acetaldehyde; L-Cysteine; D-Alanine; Putrescine; L-Histidine; L-Proline; Phenylpyruvate; L-Threonine; D-Glutamate; D-Aspartate; 5-Aminopentanoate; 2,5-Dioxopentanoate; D-Ornithine; N-Acetyl-L-glutamate; LL-2,6-Diaminoheptanedioate; meso-2,6-Diaminoheptanedioate; UDP-N-acetylmuramoyl-L-alanyl-D-glutamate; D-Lysine; D-Serine; D-Proline; D-Arginine; D-Cysteine; D-Glutamine; D-Threonine; D-Methionine; D-Alanyl-D-alanine; 5-Amino-2-oxopentanoic acid; Hydroxyproline; 4-Methylthio-2-oxobutanoic acid; Bacitracin; Cadaverine; D-Lombricine; 5-Oxo-D-proline; D-Phenylalanine; N-Phospho-D-lombricine; 6-Amino-2-oxohexanoate; 2-Amino-4-oxopentanoic acid; cis-4-Hydroxy-D-proline; 1-Pyrroline-2-carboxylate; 5-Guanidino-2-oxopentanoate; 5-D-Glutamyl-D-glutamyl-peptide; (2R,4S)-2,4-Diaminopentanoate; O-D-Alanyl-poly(ribitol phosphate); 1-Pyrroline-4-hydroxy-2-carboxylate; D-Alanyl-alanyl-poly(glycerolphosphate); (2R,5S)-2,5-Diaminohexanoate; N-Acetyl-D-phenylalanine; 2-Amino-5-oxohexanoate; Linatine; 2-Oxo-4-hydroxy-5-aminovalerate; Pyrrole-2-carboxylate; D-Histidine; Staphylopine; (2S)-2-Amino-4-{[(1R)-1-carboxy-2-(1H-imidazol-4-yl)ethyl]amino}butanoate; N-Acetyl-D-glutamate

## Related pathways
  Glycolysis / Gluconeogenesis; Citrate cycle (TCA cycle); Alanine, aspartate and glutamate metabolism; Glycine, serine and threonine metabolism; Cysteine and methionine metabolism; Lysine biosynthesis; Lysine degradation; Arginine and proline metabolism; Histidine metabolism; Phenylalanine metabolism; Peptidoglycan biosynthesis; Pyruvate metabolism
